Organism: Paracidovorax valerianellae. Proteins placed by automatic annotation (unreviewed entries).

Sub-pathway: GDP-L-fucose from GDP-alpha-D-mannose
Step 2 of 2: GDP-L-fucose synthase (EC 1.1.1.271). Genes: fcl (SAMN05192589_10750, A0A1G6VIG1)
  GDP-beta-L-fucose + NADP(+) = GDP-4-dehydro-alpha-D-rhamnose + NADPH + H(+) [RHEA:18885]

Pathway: GDP-L-fucose biosynthesis via de novo pathway (nucleotide-sugar biosynthesis) in Paracidovorax valerianellae.
